Pathway: N-Glycan biosynthesis - Babesia microti
KEGG pathway bmic00510
Organism: Babesia microti (Eukaryotes > Protists > Alveolates > Apicomplexans)
Derived from the reference map by orthology, which does not show that the pathway is active here.
Class: Metabolism > Glycan biosynthesis and metabolism

N-glycans or asparagine-linked glycans are major constituents of glycoproteins in eukaryotes. N-glycans are covalently attached to asparagine with the consensus sequence of Asn-X-Ser/Thr by an N-glycosidic bond, GlcNAc b1- Asn. Biosynthesis of N-glycans begins on the cytoplasmic face of the ER membrane with the transferase reaction of UDP-GlcNAc and the lipid-like precursor P-Dol (dolichol phosphate) to generate GlcNAc a1- PP-Dol. After sequential addition of monosaccharides by ALG glycosyltransferases, the N-glycan precursor is attached by the OST (oligosaccharyltransferase) complex to the polypeptide chain that is being synthesized and translocated through the ER membrane. The protein-bound N-glycan precursor is subsequently trimmed, extended, and modified in the ER and Golgi by a complex series of reactions catalyzed by membrane-bound glycosidases and glycosyltransferases. N-glycans thus synthesized are classified into three types: high-mannose type, complex type, and hybrid type. Defects in N-glycan biosynthesis lead to a variety of human diseases known as congenital disorders of glycosylation.

Reactions
* Dolichyl phosphate => N-Acetyl-D-glucosaminyldiphosphodolichol. UDP-N-acetyl-alpha-D-glucosamine + Dolichyl phosphate <=> UMP + N-Acetyl-D-glucosaminyldiphosphodolichol (R05969, EC 2.7.8.15). Catalysed by UDP-N-acetylglucosamine--dolichyl-phosphate N-acetylglucosaminephosphotransferase: BMR1_02g00105.
* GDP-mannose + Dolichyl phosphate => Dolichyl phosphate D-mannose. GDP-mannose + Dolichyl phosphate <=> GDP + Dolichyl phosphate D-mannose (R01009, EC 2.4.1.83). Catalysed by dolichol-phosphate mannosyltransferase: BMR1_01G00170.
* Polyprenol => Dolichol. Dolichol + NADP+ <=> Polyprenol + NADPH + H+ (R12299, EC 1.3.1.94). Catalysed by 3-oxo-5-alpha-steroid 4-dehydrogenase 3 / polyprenol reductase: BMR1_03g02520.
* ditrans,polycis-Polyprenal => Dolichal. Dolichal + NADP+ <=> ditrans,polycis-Polyprenal + NADPH + H+ (R13444, EC 1.3.1.94). Catalysed by 3-oxo-5-alpha-steroid 4-dehydrogenase 3 / polyprenol reductase: BMR1_03g02520.
